Clusters of the STRING functional association network
Organism: Gossypium raimondii

Mixed, incl. Glycogen synthase kinase 3, catalytic domain, and Beta-catenin binding: A0A0D2MZ25, A0A0D2N375, A0A0D2N8P3, A0A0D2NP21, A0A0D2P6K1, A0A0D2PTW8, A0A0D2Q2Q5, A0A0D2Q3K1, A0A0D2QQ58, A0A0D2RAI9, A0A0D2RCM6, A0A0D2RIU0, A0A0D2S2Z8, A0A0D2S6L0, A0A0D2SSY2, A0A0D2STU8, A0A0D2SUB7, A0A0D2SYA0, A0A0D2T0B2, A0A0D2T512, A0A0D2TAD0, A0A0D2TSN6, A0A0D2U266, A0A0D2U2P4, B456_N002800, A0A0D2U8N3, A0A0D2UQZ3, A0A0D2VD29, A0A0D2VE61
Mixed, incl. Glycogen synthase kinase 3, catalytic domain, and Beta-catenin binding: A0A0D2MZ25, A0A0D2N375, A0A0D2N8P3, A0A0D2P6K1, A0A0D2PTW8, A0A0D2Q2Q5, A0A0D2Q3K1, A0A0D2QQ58, A0A0D2RAI9, A0A0D2RIU0, A0A0D2SSY2, A0A0D2STU8, A0A0D2SYA0, A0A0D2T0B2, A0A0D2T512, A0A0D2U266, A0A0D2U2P4, A0A0D2U8N3, A0A0D2VE61
Glycogen synthase kinase 3, catalytic domain, and Beta-catenin binding: A0A0D2N375, A0A0D2N8P3, A0A0D2P6K1, A0A0D2RAI9, A0A0D2RIU0, A0A0D2SSY2, A0A0D2STU8, A0A0D2T0B2, A0A0D2T512, A0A0D2U266, A0A0D2U2P4, A0A0D2U8N3, A0A0D2VE61
Beta-catenin binding, and Glycogen synthase kinase 3, catalytic domain: A0A0D2N375, A0A0D2P6K1, A0A0D2RIU0, A0A0D2SSY2, A0A0D2STU8, A0A0D2U266, A0A0D2U2P4
Transcription factor BIM1/2/3, and BZR family: A0A0D2NP21, A0A0D2RCM6, A0A0D2S2Z8, A0A0D2S6L0, A0A0D2SUB7, A0A0D2TAD0, A0A0D2TSN6, B456_N002800, A0A0D2UQZ3, A0A0D2VD29
BZR family, and Glycogen synthase kinase 3, catalytic domain: A0A0D2NP21, A0A0D2RCM6, A0A0D2SUB7, A0A0D2TSN6, A0A0D2UQZ3
Mixed, incl. Golgi to vacuole transport, and Regulation of locomotion: A0A0D2M579, A0A0D2MQG4, A0A0D2NBT4, A0A0D2NHD0, A0A0D2NX50, A0A0D2P806, A0A0D2PNZ4, A0A0D2QBI0, A0A0D2QFQ1, A0A0D2QZ16, A0A0D2R8I7, A0A0D2RJW1, A0A0D2RUR0, A0A0D2RZX5, A0A0D2S2F2, A0A0D2S778, A0A0D2SCQ6, A0A0D2SDE7, A0A0D2SK17, A0A0D2T8B2, A0A0D2TV35, A0A0D2TXM1, A0A0D2U2F5, A0A0D2USG2, A0A0D2VDQ2, A0A0D2VNT6, A0A0D2W305
Mixed, incl. Golgi to vacuole transport, and Regulation of locomotion: A0A0D2M579, A0A0D2NBT4, A0A0D2NHD0, A0A0D2P806, A0A0D2QBI0, A0A0D2QFQ1, A0A0D2QZ16, A0A0D2R8I7, A0A0D2RJW1, A0A0D2RUR0, A0A0D2RZX5, A0A0D2S778, A0A0D2SCQ6, A0A0D2SDE7, A0A0D2T8B2, A0A0D2TV35, A0A0D2TXM1, A0A0D2U2F5, A0A0D2USG2, A0A0D2VDQ2, A0A0D2VNT6, A0A0D2W305
Regulation of locomotion, and Golgi to vacuole transport: A0A0D2M579, A0A0D2P806, A0A0D2QBI0, A0A0D2QFQ1, A0A0D2QZ16, A0A0D2R8I7, A0A0D2RJW1, A0A0D2RUR0, A0A0D2RZX5, A0A0D2SCQ6, A0A0D2T8B2, A0A0D2TV35, A0A0D2TXM1, A0A0D2VDQ2, A0A0D2VNT6, A0A0D2W305
Regulation of locomotion, and Golgi to vacuole transport: A0A0D2QBI0, A0A0D2R8I7, A0A0D2RJW1, A0A0D2RUR0, A0A0D2RZX5, A0A0D2SCQ6, A0A0D2TV35, A0A0D2TXM1, A0A0D2VDQ2, A0A0D2VNT6
Regulation of locomotion, and EGF-like calcium-binding domain: A0A0D2R8I7, A0A0D2RJW1, A0A0D2TV35, A0A0D2TXM1, A0A0D2VNT6
Mixed, incl. Domain of unknown function DUF3444, and Mon1-Ccz1 complex: A0A0D2M0K3, A0A0D2N4L1, A0A0D2NAP5, A0A0D2NNP1, A0A0D2PVF9, A0A0D2QER4, A0A0D2QN45, A0A0D2TI92, A0A0D2TYH2, A0A0D2U5T4
Mixed, incl. Mon1-Ccz1 complex, and Uncharacterized protein At4g22758-like: A0A0D2M0K3, A0A0D2NNP1, A0A0D2PVF9, A0A0D2QER4, A0A0D2TYH2
Mixed, incl. Regulation of protein import into nucleus, and Mitochondrial biogenesis AIM24: A0A0D2M6K4, A0A0D2M6L7, A0A0D2NEH7, A0A0D2NW45, A0A0D2Q062, A0A0D2QQ65, A0A0D2QTT3, A0A0D2R809, A0A0D2RMI5, A0A0D2RYX8, A0A0D2SCZ3, A0A0D2UJZ1
Regulation of protein import into nucleus, and Lipid transport: A0A0D2NW45, A0A0D2QTT3, A0A0D2RMI5, A0A0D2RYX8, A0A0D2UJZ1
Steroid biosynthesis, and Triterpenoid metabolic process: A0A0D2MIS3, A0A0D2MN53, A0A0D2P685, A0A0D2PW60, A0A0D2PYN9, A0A0D2PZW0, A0A0D2Q498, A0A0D2Q4I9, A0A0D2Q5G5, A0A0D2QEB9, A0A0D2QED1, A0A0D2QIC8, A0A0D2QXE5, A0A0D2R094, A0A0D2R5K4, A0A0D2R711, A0A0D2RC42, A0A0D2RE03, A0A0D2RIH5, A0A0D2RM38, A0A0D2RMS0, A0A0D2RQ19, A0A0D2RQF1, A0A0D2RS23, A0A0D2RSZ7, A0A0D2RTX4, A0A0D2S310, A0A0D2S647, A0A0D2S9E2, A0A0D2SDM1, A0A0D2SJC6, A0A0D2SKF5, A0A0D2SPV6, A0A0D2SZ38, A0A0D2TA16, A0A0D2TQH6, A0A0D2TQJ5, A0A0D2TQK0, A0A0D2TTU1, A0A0D2U4W2, A0A0D2U6W6, A0A0D2U8S6, B456_N018600, A0A0D2U964, A0A0D2UJ86, A0A0D2UJ95, A0A0D2UKL7, A0A0D2URX6, A0A0D2UZL8, A0A0D2V1H6, A0A0D2V4M6, A0A0D2V604, A0A0D2V784, A0A0D2VDX3, A0A0D2VQE8
Steroid biosynthesis, and Triterpenoid metabolic process: A0A0D2MIS3, A0A0D2MN53, A0A0D2P685, A0A0D2PW60, A0A0D2PYN9, A0A0D2PZW0, A0A0D2Q498, A0A0D2Q4I9, A0A0D2Q5G5, A0A0D2QEB9, A0A0D2QED1, A0A0D2QIC8, A0A0D2QXE5, A0A0D2R094, A0A0D2R5K4, A0A0D2R711, A0A0D2RC42, A0A0D2RE03, A0A0D2RIH5, A0A0D2RM38, A0A0D2RMS0, A0A0D2RQ19, A0A0D2RS23, A0A0D2RSZ7, A0A0D2RTX4, A0A0D2S310, A0A0D2S647, A0A0D2S9E2, A0A0D2SDM1, A0A0D2SJC6, A0A0D2SKF5, A0A0D2SZ38, A0A0D2TQJ5, A0A0D2TQK0, A0A0D2TTU1, A0A0D2U4W2, A0A0D2U6W6, A0A0D2U8S6, B456_N018600, A0A0D2U964, A0A0D2UJ86, A0A0D2UJ95, A0A0D2UKL7, A0A0D2URX6, A0A0D2UZL8, A0A0D2V4M6, A0A0D2V604, A0A0D2VDX3, A0A0D2VQE8
Steroid biosynthesis, and Prenyltransferase and squalene oxidase repeat: A0A0D2MIS3, A0A0D2MN53, A0A0D2P685, A0A0D2PW60, A0A0D2PYN9, A0A0D2PZW0, A0A0D2Q498, A0A0D2Q4I9, A0A0D2Q5G5, A0A0D2QEB9, A0A0D2QED1, A0A0D2QIC8, A0A0D2QXE5, A0A0D2R094, A0A0D2R711, A0A0D2RE03, A0A0D2RIH5, A0A0D2RM38, A0A0D2RMS0, A0A0D2RQ19, A0A0D2RS23, A0A0D2RSZ7, A0A0D2RTX4, A0A0D2S310, A0A0D2S647, A0A0D2S9E2, A0A0D2SDM1, A0A0D2SJC6, A0A0D2SKF5, A0A0D2SZ38, A0A0D2TQJ5, A0A0D2TQK0, A0A0D2TTU1, A0A0D2U4W2, A0A0D2U6W6, A0A0D2U8S6, B456_N018600, A0A0D2U964, A0A0D2UJ86, A0A0D2UKL7, A0A0D2URX6, A0A0D2V4M6, A0A0D2V604, A0A0D2VDX3
Steroid biosynthesis, and Erg28: A0A0D2MIS3, A0A0D2MN53, A0A0D2P685, A0A0D2PW60, A0A0D2PYN9, A0A0D2PZW0, A0A0D2Q498, A0A0D2Q4I9, A0A0D2Q5G5, A0A0D2QEB9, A0A0D2QED1, A0A0D2QIC8, A0A0D2QXE5, A0A0D2R094, A0A0D2R711, A0A0D2RE03, A0A0D2RIH5, A0A0D2RM38, A0A0D2RMS0, A0A0D2RQ19, A0A0D2RS23, A0A0D2RSZ7, A0A0D2S310, A0A0D2S647, A0A0D2S9E2, A0A0D2SDM1, A0A0D2SJC6, A0A0D2SKF5, A0A0D2SZ38, A0A0D2TQK0, A0A0D2TTU1, A0A0D2U6W6, A0A0D2U8S6, B456_N018600, A0A0D2U964, A0A0D2UKL7, A0A0D2URX6, A0A0D2VDX3
Steroid biosynthesis: A0A0D2MIS3, A0A0D2MN53, A0A0D2P685, A0A0D2PW60, A0A0D2PYN9, A0A0D2PZW0, A0A0D2Q498, A0A0D2Q4I9, A0A0D2Q5G5, A0A0D2QEB9, A0A0D2QIC8, A0A0D2QXE5, A0A0D2R094, A0A0D2RE03, A0A0D2RIH5, A0A0D2RM38, A0A0D2RMS0, A0A0D2RQ19, A0A0D2RS23, A0A0D2RSZ7, A0A0D2S310, A0A0D2S9E2, A0A0D2SDM1, A0A0D2SJC6, A0A0D2SKF5, A0A0D2SZ38, A0A0D2TTU1, A0A0D2U6W6, A0A0D2U8S6, B456_N018600, A0A0D2U964, A0A0D2UKL7, A0A0D2URX6
Steroid biosynthesis, and Erg28: A0A0D2MN53, A0A0D2P685, A0A0D2PW60, A0A0D2PYN9, A0A0D2PZW0, A0A0D2Q498, A0A0D2Q4I9, A0A0D2Q5G5, A0A0D2QEB9, A0A0D2QIC8, A0A0D2QXE5, A0A0D2R094, A0A0D2RE03, A0A0D2RIH5, A0A0D2RM38, A0A0D2RMS0, A0A0D2RQ19, A0A0D2S310, A0A0D2SDM1, A0A0D2SKF5, A0A0D2TTU1, A0A0D2U6W6, A0A0D2U8S6, A0A0D2U964, A0A0D2URX6
Steroid biosynthesis: A0A0D2P685, A0A0D2PW60, A0A0D2QEB9, A0A0D2QIC8, A0A0D2R094, A0A0D2RE03, A0A0D2RIH5, A0A0D2RM38, A0A0D2RMS0, A0A0D2RQ19, A0A0D2S310, A0A0D2TTU1, A0A0D2U6W6, A0A0D2U8S6
Endogenous sterols, and Erg28: A0A0D2QIC8, A0A0D2RIH5, A0A0D2RQ19, A0A0D2S310, A0A0D2U6W6
Cholesterol biosynthesis via lathosterol, and Cholesterol metabolic process: A0A0D2PW60, A0A0D2QEB9, A0A0D2R094, A0A0D2RE03, A0A0D2RMS0, A0A0D2TTU1
Mixed, incl. 3-beta-hydroxysteroid dehydrogenase/C4-decarboxylase activity, and Squalene synthase-like: A0A0D2MN53, A0A0D2PYN9, A0A0D2PZW0, A0A0D2QXE5, A0A0D2SDM1, A0A0D2SKF5, A0A0D2U964
Mixed, incl. Terpene synthase, conserved site, and Squalene synthase-like: A0A0D2MIS3, A0A0D2RS23, A0A0D2RSZ7, A0A0D2S9E2, A0A0D2SJC6, A0A0D2SZ38, B456_N018600, A0A0D2UKL7
Terpene synthase, conserved site, and Squalene epoxidase: A0A0D2QED1, A0A0D2R711, A0A0D2S647, A0A0D2TQK0, A0A0D2VDX3
Isopentenyl diphosphate biosynthetic process, mevalonate pathway, and Hydroxymethylglutaryl-coenzyme A reductase: A0A0D2N1C1, A0A0D2NA39, A0A0D2NGM4, A0A0D2NRR8, A0A0D2PZR1, A0A0D2QG14, A0A0D2R643, A0A0D2R9Q9, A0A0D2RHH4, A0A0D2RQZ3, A0A0D2RVD7, A0A0D2SCU6, A0A0D2ST23, A0A0D2SVH2, A0A0D2TV22, A0A0D2TY58, A0A0D2UJS5, A0A0D2UQ04
Isopentenyl diphosphate biosynthetic process, mevalonate pathway, and Hydroxymethylglutaryl-coenzyme A reductase: A0A0D2N1C1, A0A0D2NA39, A0A0D2NGM4, A0A0D2NRR8, A0A0D2PZR1, A0A0D2R643, A0A0D2R9Q9, A0A0D2RQZ3, A0A0D2RVD7, A0A0D2ST23, A0A0D2SVH2, A0A0D2TY58, A0A0D2UQ04
Isopentenyl diphosphate biosynthetic process, mevalonate pathway, and Hydroxymethylglutaryl-coenzyme A reductase: A0A0D2N1C1, A0A0D2NA39, A0A0D2NGM4, A0A0D2PZR1, A0A0D2RQZ3, A0A0D2ST23, A0A0D2SVH2
24-methylenesterol C-methyltransferase activity, and Steroid biosynthesis: A0A0D2QG44, A0A0D2QGW2, A0A0D2S8Y8, A0A0D2SU61, A0A0D2TSI3, A0A0D2UDM8
Putative cyclase, and Tryptophan catabolism: A0A0D2MDC0, A0A0D2NGE2, A0A0D2Q673, A0A0D2QFX6, A0A0D2S3Q5, A0A0D2S3R0, A0A0D2TUW4, A0A0D2TVK1, A0A0D2TZ57, A0A0D2V758, A0A0D2V993
Putative cyclase, and Tryptophan catabolism: A0A0D2NGE2, A0A0D2Q673, A0A0D2QFX6, A0A0D2S3R0, A0A0D2TZ57
Terpenoid backbone biosynthesis, and Sesquiterpenoid and triterpenoid biosynthesis: PSY, A0A0D2NJZ4, A0A0D2NK44, A0A0D2NS17, A0A0D2P2T9, A0A0D2P390, A0A0D2PHW6, A0A0D2PIS3, A0A0D2Q9J4, A0A0D2Q9J7, A0A0D2QAQ2, A0A0D2QBT9, A0A0D2QG18, A0A0D2QKJ9, A0A0D2QS70, A0A0D2QSP2, A0A0D2QXJ4, A0A0D2QXL1, A0A0D2R0Z9, A0A0D2RF04, A0A0D2RRS4, A0A0D2S2F9, A0A0D2S2X0, A0A0D2S3N8, A0A0D2S5C7, A0A0D2S680, A0A0D2SF99, A0A0D2SNN1, A0A0D2ST57, A0A0D2ST60, A0A0D2SU92, A0A0D2SV80, A0A0D2SVJ1, A0A0D2T0X4, A0A0D2T2G4, A0A0D2T5X0, A0A0D2T7H1, A0A0D2TY06, A0A0D2U0W9, A0A0D2U0X2, A0A0D2U1H1, A0A0D2UZ80, A0A0D2V1H8, A0A0D2V4U8, A0A0D2V594, A0A0D2V905, A0A0D2V9J1, A0A0D2V9M2, A0A0D2VF77, A0A0D2VH21, A0A0D2VKV8
Mixed, incl. Polyprenyl synthetase, conserved site, and Dimethylallyl diphosphate metabolic process: PSY, A0A0D2NJZ4, A0A0D2NK44, A0A0D2P390, A0A0D2PIS3, A0A0D2QAQ2, A0A0D2QBT9, A0A0D2QG18, A0A0D2QKJ9, A0A0D2QS70, A0A0D2QSP2, A0A0D2RRS4, A0A0D2S2F9, A0A0D2S2X0, A0A0D2S3N8, A0A0D2SNN1, A0A0D2ST60, A0A0D2SVJ1, A0A0D2T2G4, A0A0D2T5X0, A0A0D2T7H1, A0A0D2TY06, A0A0D2U1H1, A0A0D2UZ80, A0A0D2V4U8, A0A0D2V594, A0A0D2V905, A0A0D2V9J1, A0A0D2VF77, A0A0D2VKV8
Polyprenyl synthetase, conserved site, and Geranylgeranyl-diphosphate geranylgeranyltransferase activity: PSY, A0A0D2NJZ4, A0A0D2NK44, A0A0D2P390, A0A0D2PIS3, A0A0D2QAQ2, A0A0D2QBT9, A0A0D2QG18, A0A0D2QKJ9, A0A0D2S2X0, A0A0D2S3N8, A0A0D2SNN1, A0A0D2T2G4, A0A0D2T7H1, A0A0D2TY06, A0A0D2U1H1, A0A0D2V594, A0A0D2V905, A0A0D2VF77, A0A0D2VKV8
Polyprenyl synthetase, conserved site, and Geranylgeranyl-diphosphate geranylgeranyltransferase activity: PSY, A0A0D2NK44, A0A0D2P390, A0A0D2PIS3, A0A0D2QAQ2, A0A0D2QG18, A0A0D2QKJ9, A0A0D2S3N8, A0A0D2SNN1, A0A0D2T2G4, A0A0D2T7H1, A0A0D2TY06, A0A0D2V905, A0A0D2VF77
Formation of cytoplasmic translation initiation complex, and Eukaryotic translation initiation factor SUI1: A0A0D2LZ80, A0A0D2M613, A0A0D2MUE8, A0A0D2MYQ1, A0A0D2N2G6, A0A0D2P046, A0A0D2PJM0, A0A0D2PJW7, A0A0D2PNH5, A0A0D2PRI6, A0A0D2Q9N1, A0A0D2QA22, A0A0D2QA32, A0A0D2QPL2, A0A0D2QSM7, A0A0D2QTE4, A0A0D2QW50, A0A0D2QXI1, A0A0D2R4Q2, A0A0D2R5W0, A0A0D2RAM3, A0A0D2RM02, A0A0D2RNH8, A0A0D2RTL2, A0A0D2RTQ2, A0A0D2S2R4, A0A0D2S516, A0A0D2S7A9, A0A0D2S9U9, A0A0D2SEW6, A0A0D2SF03, A0A0D2SM69, A0A0D2SMM2, A0A0D2SPZ3, A0A0D2STH5, A0A0D2STM6, A0A0D2SUT1, A0A0D2T0G2, A0A0D2T2V2, A0A0D2TES2, A0A0D2TGL7, A0A0D2TJS4, A0A0D2TT93, A0A0D2U0T7, A0A0D2U5Q8, A0A0D2U909, A0A0D2UD18, A0A0D2UHW8, A0A0D2UJT4, A0A0D2UN89, A0A0D2UVT9, A0A0D2V1H1, A0A0D2V773, A0A0D2VET6, A0A0D2VKG2, A0A0D2W6H4, A0A0D2W6I4
Mixed, incl. Farnesyl pyrophosphate synthase-like, and Dimethylallyl diphosphate metabolic process: A0A0D2PIS3, A0A0D2QAQ2, A0A0D2T2G4, A0A0D2TY06, A0A0D2V905
Polyprenyl synthetase, conserved site: PSY, A0A0D2P390, A0A0D2QKJ9, A0A0D2S3N8, A0A0D2VF77
